Thiamine metabolism - Amycolatopsis cynarae
KEGG pathway acyn00730
Organism: Amycolatopsis cynarae (Prokaryotes > Bacteria > Actinomycetota > Amycolatopsis)
Genes are placed on KEGG's reference pathway by orthology. The organism may not use every step.
Only part of this genome's gene assignments is listed here.
Class: Metabolism > Metabolism of cofactors and vitamins

## Thiamine biosynthesis, archaea, AIR (+ NAD+) => TMP/TPP (module M00896, partly present)
Step 1: Glycine + NAD+ => ADP-5-ethyl-4-methylthiazole-2-carboxylate. Reaction R12026.
Step 2: ADP-5-ethyl-4-methylthiazole-2-carboxylate => 2-(2-Carboxy-4-methylthiazol-5-yl)ethyl phosphate. Reaction R10711.
Step 3: New starting compound: Aminoimidazole ribotide => 4-Amino-2-methyl-5-(phosphooxymethyl)pyrimidine. Aminoimidazole ribotide + S-Adenosyl-L-methionine <=> 4-Amino-2-methyl-5-(phosphooxymethyl)pyrimidine + 5'-Deoxyadenosine + L-Methionine + Formate + CO (R03472, EC 4.1.99.17). Catalysed by phosphomethylpyrimidine synthase: thiC (ORV05_36295).
Step 4: 4-Amino-2-methyl-5-(phosphooxymethyl)pyrimidine => 4-Amino-5-hydroxymethyl-2-methylpyrimidine diphosphate. ATP + 4-Amino-2-methyl-5-(phosphooxymethyl)pyrimidine <=> ADP + 4-Amino-5-hydroxymethyl-2-methylpyrimidine diphosphate (R04509, EC 2.7.4.7). Catalysed by hydroxymethylpyrimidine/phosphomethylpyrimidine kinase: thiD (ORV05_36285), thiD (ORV05_36290).
Step 5: 4-Amino-5-hydroxymethyl-2-methylpyrimidine diphosphate + 2-(2-Carboxy-4-methylthiazol-5-yl)ethyl phosphate => Thiamin monophosphate. 4-Amino-5-hydroxymethyl-2-methylpyrimidine diphosphate + 2-(2-Carboxy-4-methylthiazol-5-yl)ethyl phosphate <=> Thiamin monophosphate + Diphosphate + CO2 (R10712, EC 2.5.1.3). Catalysed by thiamine-phosphate pyrophosphorylase: thiE (ORV05_36245).
Step 6: Thiamin monophosphate => Thiamin diphosphate. Reaction R00617.

## Thiamine salvage pathway, HMP/HET => TMP (module M00899, partly present)
Step 1: 5-(2-Hydroxyethyl)-4-methylthiazole => 4-Methyl-5-(2-phosphooxyethyl)thiazole. Reaction R04448.
Step 2: New starting compound: 4-Amino-5-hydroxymethyl-2-methylpyrimidine => 4-Amino-2-methyl-5-(phosphooxymethyl)pyrimidine. ATP + 4-Amino-5-hydroxymethyl-2-methylpyrimidine <=> ADP + 4-Amino-2-methyl-5-(phosphooxymethyl)pyrimidine (R03471, EC 2.7.1.49). Catalysed by hydroxymethylpyrimidine/phosphomethylpyrimidine kinase: thiD.
Step 3: 4-Amino-2-methyl-5-(phosphooxymethyl)pyrimidine => 4-Amino-5-hydroxymethyl-2-methylpyrimidine diphosphate. Reaction R04509 (thiD), as in step 4 of module M00896.
Step 4: 4-Amino-5-hydroxymethyl-2-methylpyrimidine diphosphate + 4-Methyl-5-(2-phosphooxyethyl)thiazole => Thiamin monophosphate. 4-Amino-5-hydroxymethyl-2-methylpyrimidine diphosphate + 4-Methyl-5-(2-phosphooxyethyl)thiazole <=> Diphosphate + Thiamin monophosphate (R03223, EC 2.5.1.3). Catalysed by thiamine-phosphate pyrophosphorylase: thiE.

## Further reactions
- Glycine => Iminoglycine. Glycine + Oxygen <=> Iminoglycine + Hydrogen peroxide (R07463, EC 1.4.3.19). Catalysed by glycine oxidase: thiO (ORV05_36250).
- Thiamin monophosphate => Thiamine. Thiamin monophosphate + H2O <=> Thiamine + Orthophosphate (R02135, EC 3.1.3.100). Catalysed by ribosome biogenesis GTPase / thiamine phosphate phosphatase: rsgA (ORV05_02915).
- Thiamin diphosphate => Thiamin monophosphate. Thiamin diphosphate + H2O <=> Thiamin monophosphate + Orthophosphate (R00615, EC 3.6.1.-). Catalysed by ribosome biogenesis GTPase / thiamine phosphate phosphatase: rsgA.
- Thiamine => 4-Amino-5-hydroxymethyl-2-methylpyrimidine + 5-(2-Hydroxyethyl)-4-methylthiazole. Thiamine + H2O <=> 4-Amino-5-hydroxymethyl-2-methylpyrimidine + 5-(2-Hydroxyethyl)-4-methylthiazole + H+ (R02133, EC 3.5.99.2). Catalysed by thiaminase (transcriptional activator TenA): tenA (ORV05_14820).
- 4-Amino-5-aminomethyl-2-methylpyrimidine => 4-Amino-5-hydroxymethyl-2-methylpyrimidine. 4-Amino-5-aminomethyl-2-methylpyrimidine + H2O <=> 4-Amino-5-hydroxymethyl-2-methylpyrimidine + Ammonia (R09993, EC 3.5.99.2). Catalysed by thiaminase (transcriptional activator TenA): tenA.
- D-Glyceraldehyde 3-phosphate + Pyruvate => 1-Deoxy-D-xylulose 5-phosphate. Pyruvate + D-Glyceraldehyde 3-phosphate <=> 1-Deoxy-D-xylulose 5-phosphate + CO2 (R05636, EC 2.2.1.7). Catalysed by 1-deoxy-D-xylulose-5-phosphate synthase: dxs (ORV05_07620).
